Tetrahydrofolate biosynthesis in Mycobacterium heidelbergense

Class: Cofactor biosynthesis. Proteins placed by automatic annotation (unreviewed entries).

Sub-pathway: 2-amino-4-hydroxy-6-hydroxymethyl-7,8-dihydropteridine diphosphate from 7,8-dihydroneopterin triphosphate
Step 3 of 4: dihydroneopterin aldolase (EC 4.1.2.25); 7,8-dihydroneopterin oxygenase (EC 1.13.11.81). Genes: BST25_09395 (A0A1X0DQS1)
  7,8-dihydroneopterin = 6-hydroxymethyl-7,8-dihydropterin + glycolaldehyde [RHEA:10540]
  7,8-dihydroneopterin + O2 = 7,8-dihydroxanthopterin + glycolaldehyde + formate + H(+) [RHEA:45332]
Step 4 of 4: 2-amino-4-hydroxy-6-hydroxymethyldihydropteridine diphosphokinase (EC 2.7.6.3). Genes: BST25_09390 (A0A1X0DQ30)
  6-hydroxymethyl-7,8-dihydropterin + ATP = (7,8-dihydropterin-6-yl)methyl diphosphate + AMP + H(+) [RHEA:11412]

Sub-pathway: 5,6,7,8-tetrahydrofolate from 7,8-dihydrofolate
Step 1 of 1: dihydrofolate reductase (EC 1.5.1.3). Genes: BST25_04375 (A0A1X0DTG3)
  (6S)-5,6,7,8-tetrahydrofolate + NADP(+) = 7,8-dihydrofolate + NADPH + H(+) [RHEA:15009]
